Salmonella infection - Vidua macroura (Pin-tailed whydah)
KEGG pathway vmc05132
Organism: Vidua macroura (Pin-tailed whydah) (Eukaryotes > Animals > Birds > Passeriformes)
Derived from the reference map by orthology, which does not show that the pathway is active here.
Only part of this genome's gene assignments is listed here.
Class: Human Diseases > Infectious disease: bacterial

[Interactions and regulation (reference wiring, genes placed by orthology)]
- RAB5A/RAB5B/RAB5C binds PIK3C3.
- RAB7A/RAB7B binds RILP.
- RILP binds the complex of DYNC1H1 group (DYNC1H1, DYNC1I1, DYNC1I2, DYNC2LI1, DYNLL2, DYNLRB1, DYNLT3, DYNLT1) + DCTN2 group (DCTN2, DCTN3, DCTN4, DCTN5, DCTN6, ACTR1A, ACTR10).
- The complex of DYNC1H1 group + DCTN2 group binds TUBB6 group (TUBB6, TUBB1, TUBB4B, TUBB, 128803380 [TUBB], 128815526 [TUBB]).
- RAB7A/RAB7B binds FYCO1.
- FYCO1 binds KIF5B group (KIF5B, KIF5C, KIF5A, KLC4, KLC1).
- KIF5B group binds TUBB6 group.
- ARL8B/ARL8A/128807381 [ARL8] binds PLEKHM2.
- PLEKHM2 activates KIF5B group.
- The complex of EXOC2 + EXOC5 binds EXOC4.
- PLEKHM2 inhibits RAB9A/RAB9B.
- RAB9A/RAB9B binds GCC2.
- PFN2/PFN1 indirectly activates ACTB/ACTG1/128813222 [ACTB_G1].
- The complex of ANXA2 + S100A10 binds AHNAK2/128820949 [AHNAK].
- AHNAK2/128820949 [AHNAK] binds ACTB/ACTG1/128813222 [ACTB_G1].
- RALA activates the complex of EXOC2 + EXOC4 + EXOC5.
- CDC42 indirectly activates NOD1 and PAK3/128814246 [PAK3].
- PAK3/128814246 [PAK3] activates MYO6 and RAF1 by phosphorylation.
- MYO6 indirectly activates PIK3CB group (PIK3CB, PIK3CA, PIK3CD, PIK3CG, PIK3C2G, PIK3C2A, PIK3C2B).
- PIK3CB group is linked to CYTH4/CYTH3/CYTH1 via Phosphatidylinositol-3,4,5-trisphosphate.
- CYTH4/CYTH3/CYTH1 activates ARF6.
- ARF6 activates ARF1.
- ARF1 activates the complex of WASF3/128814302 [WASF3] + BRK1 + CYFIP1/CYFIP2.
- The complex of WASF3/128814302 [WASF3] + BRK1 + CYFIP1/CYFIP2 activates ACTR2 group (ACTR2, ACTR3, ACTR3B, ARPC5, ARPC5L, ARPC4, ARPC1A, ARPC1B, ARPC2).
- ACTR2 group activates ACTB/ACTG1/128813222 [ACTB_G1].
- RAF1 activates MAP2K1/MAP2K2 by phosphorylation.
- MAP2K1/MAP2K2 activates MAPK1 by phosphorylation.
- MAPK1 activates FOS/JUN.
- FOS/JUN induces expression of 128820105 [IL1B], IL6 and 128806633 [IL8].
- NOD1 activates RIPK2.
- RIPK2 indirectly activates the complex of NFKB1 + 128820950 [RELA].
- The complex of NFKB1 + 128820950 [RELA] induces expression of 128820105 [IL1B], IL6 and 128806633 [IL8].
- RHOG/128814424 [RHOG] activates ELMO1/ELMO2.
- RHOA activates ROCK2.
- RHOA indirectly activates NOD1.
- ROCK2 activates FHOD1 and MYL2 group (MYL2, MYL9, MYL10, 128807488 [MYL12], 128803066 [MYLPF]) by phosphorylation.
- RAC1 indirectly activates NOD1 and PAK3/128814246 [PAK3].
- RAC1 activates the complex of WASF3/128814302 [WASF3] + BRK1 + CYFIP1/CYFIP2.
- HSP90B1 activates RIPK2.
- CSE1L activates KPNA1/KPNA3/KPNA4.
- KPNA1/KPNA3/KPNA4 activates the complex of NFKB1 + 128820950 [RELA].
- LY96 activates the complex of MYD88 + TIRAP.
- The complex of MYD88 + TIRAP activates IRAK4.
- IRAK4 activates TRAF6.
- TRAF6 activates the complex of MAP3K7 + TAB1/TAB2/TAB3.
- The complex of MAP3K7 + TAB1/TAB2/TAB3 activates the complex of IKBKB + CHUK, MAP2K3/MAP2K6 and MAP2K4 by phosphorylation.
- The complex of IKBKB + CHUK phosphorylates NFKBIA.
- NFKBIA dissociates from the complex of NFKB1 + 128820950 [RELA].
- MAP2K4 activates MAPK10/MAPK8/MAPK9 by phosphorylation.
- MAPK10/MAPK8/MAPK9 activates FOS/JUN by phosphorylation.
- MAP2K3/MAP2K6 activates MAPK1 and MAPK12 group (MAPK12, MAPK11, MAPK14, MAPK13) by phosphorylation.
- MAPK12 group activates FOS/JUN.
- The complex of MYD88 + TIRAP activates IRAK4.
- SKP1 activates NFKBIA by ubiquitination.
- MYD88 activates IRAK4.
- CTNNB1 activates TCF7.
- TCF7 induces expression of MYC.
- TNFRSF1A activates the complex of TRADD + TRAF2 + 128803223 [BIRC2_3].
- The complex of TRADD + TRAF2 + 128803223 [BIRC2_3] activates the complex of MAP3K7 + TAB1/TAB2/TAB3 and FADD.
- RHOB indirectly activates AKT3/AKT1.
- AKT3/AKT1 indirectly inhibits CASP3.
- TRAF6 indirectly inhibits BCL2.
- TRAF6 indirectly activates BAK1.
- BAK1 indirectly activates 128816750 [CYC].

[Genes]
- PIK3C3 (128821865): phosphatidylinositol 3-kinase [K00914; EC 2.7.1.137]
- PIK3CB (128812182): phosphatidylinositol-4,5-bisphosphate 3-kinase catalytic subunit alpha/beta/delta [K00922; EC 2.7.1.153]
- PIK3CA (128812445): phosphatidylinositol-4,5-bisphosphate 3-kinase catalytic subunit alpha/beta/delta [K00922; EC 2.7.1.153]
- PIK3CD (128818206): phosphatidylinositol-4,5-bisphosphate 3-kinase catalytic subunit alpha/beta/delta [K00922; EC 2.7.1.153]
- PIK3C2G (128807524): phosphatidylinositol-4-phosphate 3-kinase [K00923; EC 2.7.1.154]
- PIK3C2A (128808761): phosphatidylinositol-4-phosphate 3-kinase [K00923; EC 2.7.1.154]
- PIK3C2B (128818565): phosphatidylinositol-4-phosphate 3-kinase [K00923; EC 2.7.1.154]
- CTNNB1 (128805620): catenin beta 1 [K02105]
- BCL2 (128815844): apoptosis regulator Bcl-2 [K02161]
- CASP3 (128806655): caspase 3 [K02187; EC 3.4.22.56]
- FADD (128808727): FAS-associated death domain protein [K02373]
- NFKB1 (128805927): nuclear factor NF-kappa-B p105 subunit [K02580]
- TCF7 (128814774): transcription factor 7 [K02620]
- SKP1 (128814783): S-phase kinase-associated protein 1 [K03094]
- TNFRSF1A (128803313): tumor necrosis factor receptor superfamily member 1A [K03158]
- TRADD (128812952): tumor necrosis factor receptor type 1-associated DEATH domain protein [K03171]
- TRAF2 (128817863): TNF receptor-associated factor 2 [K03173; EC 2.3.2.27]
- TRAF6 (128808984): TNF receptor-associated factor 6 [K03175; EC 2.3.2.27]
- TXN2 (128807206): thioredoxin [K03671]
- RAF1 (128813901): RAF proto-oncogene serine/threonine-protein kinase [K04366; EC 2.7.11.1]
- MAP2K1 (128813326): mitogen-activated protein kinase kinase 1 [K04368; EC 2.7.12.2]
- MAP2K2 (128819344): mitogen-activated protein kinase kinase 2 [K04369; EC 2.7.12.2]
- MAPK1 (128816202): mitogen-activated protein kinase 1/3 [K04371; EC 2.7.11.24]
- MYC (128818381): Myc proto-oncogene protein [K04377]
- FOS (128808879): proto-oncogene protein c-fos [K04379]
- RAC1 (128815248): Ras-related C3 botulinum toxin substrate 1 [K04392]
- CDC42 (128818395): cell division control protein 42 [K04393]
- CASP7 (128811086): caspase 7 [K04397; EC 3.4.22.60]
- TAB1 (128807151): TAK1-binding protein 1 [K04403]
- TAB2 (128805364): TAK1-binding protein 2 [K04404]
- MAP3K7 (128804804): mitogen-activated protein kinase kinase kinase 7 [K04427; EC 2.7.11.25]
- MAP2K4 (128816928): mitogen-activated protein kinase kinase 4 [K04430; EC 2.7.12.2]
- MAP2K3 (128815297): mitogen-activated protein kinase kinase 3 [K04432; EC 2.7.12.2]
- MAP2K6 (128816763): mitogen-activated protein kinase kinase 6 [K04433; EC 2.7.12.2]
- MAPK10 (128806485): mitogen-activated protein kinase 8/9/10 (c-Jun N-terminal kinase) [K04440; EC 2.7.11.24]
- MAPK8 (128810566): mitogen-activated protein kinase 8/9/10 (c-Jun N-terminal kinase) [K04440; EC 2.7.11.24]
- MAPK9 (128814666): mitogen-activated protein kinase 8/9/10 (c-Jun N-terminal kinase) [K04440; EC 2.7.11.24]
- MAPK12 (128807097): p38 MAP kinase [K04441; EC 2.7.11.24]
- MAPK11 (128807098): p38 MAP kinase [K04441; EC 2.7.11.24]
- MAPK14 (128818712): p38 MAP kinase [K04441; EC 2.7.11.24]
- MAPK13 (128818763): p38 MAP kinase [K04441; EC 2.7.11.24]
- JUN (128811247): transcription factor AP-1 [K04448]
- AKT3 (128804634): RAC serine/threonine-protein kinase [K04456; EC 2.7.11.1]
- AKT1 (128808871): RAC serine/threonine-protein kinase [K04456; EC 2.7.11.1]
- CHUK (128810722): inhibitor of nuclear factor kappa-B kinase subunit alpha [K04467; EC 2.7.11.10]
- RHOA (128813882): Ras homolog gene family, member A [K04513]
- 128820105: interleukin 1 beta [K04519]
- TNFSF10 (128812365): tumor necrosis factor ligand superfamily member 10 [K04721]
- MYD88 (128816264): myeloid differentiation primary response protein MyD88 [K04729]
- IRAK4 (128807159): interleukin-1 receptor-associated kinase 4 [K04733; EC 2.7.11.1]
- NFKBIA (128809284): NF-kappa-B inhibitor alpha [K04734]
- 128820950: transcription factor p65 [K04735]
- LY96 (128810699): lymphocyte antigen 96 [K05400]
- TIRAP (128817997): toll-interleukin 1 receptor (TIR) domain-containing adaptor protein [K05403]
- IL6 (128803637): interleukin 6 [K05405]
- IL18 (128817984): interleukin 18 [K05482]
- 128813222: actin beta/gamma 1 [K05692]
- ACTB (128815652): actin beta/gamma 1 [K05692]
- ACTG1 (128816621): actin beta/gamma 1 [K05692]
- 128814246: p21-activated kinase 3 [K05733; EC 2.7.11.1]
- PAK3 (128814366): p21-activated kinase 3 [K05733; EC 2.7.11.1]
- CYFIP1 (128804358): cytoplasmic FMR1 interacting protein [K05749]
- CYFIP2 (128814882): cytoplasmic FMR1 interacting protein [K05749]
- BRK1 (128814162): chromosome 3 open reading frame 10 [K05752]
- ARPC5 (128811739): actin related protein 2/3 complex, subunit 5 [K05754]
- ARPC5L (128817561): actin related protein 2/3 complex, subunit 5 [K05754]
- ARPC4 (128814171): actin related protein 2/3 complex, subunit 4 [K05755]
- ARPC1A (128815347): actin related protein 2/3 complex, subunit 1A/1B [K05757]
- ARPC1B (128815626): actin related protein 2/3 complex, subunit 1A/1B [K05757]
- ARPC2 (128810279): actin related protein 2/3 complex, subunit 2 [K05758]
- PFN2 (128812496): profilin [K05759]
- PFN1 (128820878): profilin [K05759]
- WASF3 (128804119): WAS protein family, member 3 [K06083]
- 128814302: WAS protein family, member 3 [K06083]
- EXOC4 (128808056): exocyst complex component 4 [K06111]
- PTPRC (128811714): receptor-type tyrosine-protein phosphatase C [K06478; EC 3.1.3.48]
- IKBKB (128820083): inhibitor of nuclear factor kappa-B kinase subunit beta [K07209; EC 2.7.11.10]
- 128803380: tubulin beta [K07375]
- 128815526: tubulin beta [K07375]
- TUBB6 (128815712): tubulin beta [K07375]
- TUBB1 (128815747): tubulin beta [K07375]
- TUBB4B (128817556): tubulin beta [K07375]
- TUBB (128821249): tubulin beta [K07375]
- RALA (128812093): Ras-related protein Ral-A [K07834]
- RHOB (128805539): Ras homolog gene family, member B [K07856]
- 128814424: Ras homolog gene family, member G [K07863]
- RHOG (128822464): Ras homolog gene family, member G [K07863]
- RAB5A (128804096): Ras-related protein Rab-5A [K07887]
- RAB5B (128802761): Ras-related protein Rab-5B [K07888]
- RAB5C (128819707): Ras-related protein Rab-5C [K07889]
- RAB7A (128814047): Ras-related protein Rab-7A [K07897; EC 3.6.5.2]
- RAB7B (128818693): Ras-related protein Rab-7B [K07898]
- RAB9A (128803437): Ras-related protein Rab-9A [K07899]
- RAB9B (128814344): Ras-related protein Rab-9B [K07900]
- ARF1 (128803883): ADP-ribosylation factor 1/2 [K07937]
- ARF6 (128809403): ADP-ribosylation factor 6 [K07941]
- 128807381: ADP-ribosylation factor-like protein 8 [K07955]
- ARL8B (128813799): ADP-ribosylation factor-like protein 8 [K07955]
- ARL8A (128818701): ADP-ribosylation factor-like protein 8 [K07955]
- NOD1 (128812975): nucleotide-binding oligomerization domain-containing protein 1 [K08727]
- 128816750: cytochrome c [K08738]
- RIPK2 (128808191): receptor-interacting serine/threonine-protein kinase 2 [K08846; EC 2.7.11.1]
- MLKL (128812814): mixed lineage kinase domain-like [K08849; EC 2.7.11.1]
- HSP90B1 (128807339): heat shock protein 90kDa beta [K09487]
- 128806633: interleukin-8-like [K10030]
- MYL2 (128816358): myosin regulatory light chain 2 [K10351]
- MYO6 (128805318): myosin VI [K10358]
- KIF5B (128806534): kinesin family member 5 (plus-end-directed kinesin ATPase) [K10396; EC 5.6.1.3]
- KIF5C (128810088): kinesin family member 5 (plus-end-directed kinesin ATPase) [K10396; EC 5.6.1.3]
- KIF5A (128822830): kinesin family member 5 (plus-end-directed kinesin ATPase) [K10396; EC 5.6.1.3]
- KLC4 (128804583): kinesin light chain [K10407]
- KLC1 (128809583): kinesin light chain [K10407]
- DYNC1H1 (128808297): dynein cytoplasmic 1 heavy chain [K10413]
- DYNC1I1 (128809204): dynein cytoplasmic 1 intermediate chain [K10415]
- DYNC1I2 (128810256): dynein cytoplasmic 1 intermediate chain [K10415]
- DYNC2LI1 (128804736): dynein cytoplasmic 2 light intermediate chain [K10417]
- DYNLL2 (128817175): dynein light chain LC8-type [K10418]
- DYNLRB1 (128816029): dynein light chain roadblock-type [K10419]
- DYNLT3 (128804149): dynein light chain Tctex-type 1/3 [K10420]
- DYNLT1 (128804992): dynein light chain Tctex-type 1/3 [K10420]
- DCTN2 (128822836): dynactin 2 [K10424]
- DCTN3 (128822046): dynactin 3 [K10425]
- DCTN4 (128814686): dynactin 4 [K10426]
- DCTN5 (128815572): dynactin 5 [K10427]
- DCTN6 (128805968): dynactin 6 [K10428]
- ELMO1 (128806980): engulfment and cell motility protein 1 [K12366]
- MYL9 (128815814): myosin regulatory light chain 9 [K12755]
- MYL10 (128817228): myosin regulatory light chain 10 [K12756]
- 128807488: myosin regulatory light chain 12 [K12757]
- 128803066: fast skeletal myosin light chain 2 [K12758]
- TAB3 (128804294): TAK1-binding protein 3 [K12793]
- RILP (128817413): Rab-interacting lysosomal protein [K13883]
- BAK1 (128818766): Bcl-2 homologous antagonist/killer [K14021]
- PLEKHM2 (128818400): pleckstrin homology domain-containing family M member 2 [K15348]
- 128803223: baculoviral IAP repeat-containing protein 2/3 [K16060]
- ACTR1A (128810437): centractin [K16575]
- ACTR10 (128808491): actin-related protein 10 [K16576]
- ANXA2 (128813170): annexin A2 [K17092]
- ACTR2 (128804567): actin-related protein 2 [K17260]
- S100A10 (128820443): protein S100-A10 [K17274]
- ROCK2 (128804469): Rho-associated protein kinase 2 [K17388; EC 2.7.11.39]
- EXOC2 (128812738): exocyst complex component 2 [K17637]
- CSE1L (128815921): exportin-2 (importin alpha re-exporter) [K18423]
- CYTH4 (128807561): cytohesin [K18441]
- CYTH3 (128815245): cytohesin [K18441]
- CYTH1 (128816724): cytohesin [K18441]
- ACTR3 (128810142): actin-related protein 3 [K18584]
- ACTR3B (128817836): actin-related protein 3 [K18584]
- ELMO2 (128815927): engulfment and cell motility protein 2 [K18985]
- EXOC5 (128809114): exocyst complex component 5 [K19984]
- VPS11 (128818127): vacuolar protein sorting-associated protein 11 [K20179]
- VPS16 (128806720): vacuolar protein sorting-associated protein 16 [K20180]
- VPS18 (128809208): vacuolar protein sorting-associated protein 18 [K20181]
- VPS33A (128816287): vacuolar protein sorting-associated protein 33A [K20182]
- VPS39 (128809097): Vam6/Vps39-like protein vacuolar protein sorting-associated protein 39 [K20183]
- VPS41 (128803169): vacuolar protein sorting-associated protein 41 [K20184]
- GCC2 (128803315): GRIP and coiled-coil domain-containing protein 2 [K20282]
- PIK3CG (128807483): phosphatidylinositol-4,5-bisphosphate 3-kinase catalytic subunit gamma [K21289; EC 2.7.1.153]
- FYCO1 (128805051): FYVE and coiled-coil domain-containing protein 1 [K21954]
- PLEKHM1 (128819883): pleckstrin homology domain-containing family M member 1 [K23282]
- KPNA3 (128803240): importin subunit alpha-4/3 [K23583]
- KPNA4 (128812120): importin subunit alpha-4/3 [K23583]
- WASL (128807634): neural Wiskott-Aldrich syndrome protein [K23612]
- AHNAK2 (128808574): neuroblast differentiation-associated protein AHNAK [K23934]
- 128820949: neuroblast differentiation-associated protein AHNAK [K23934]
- ACBD3 (128805398): Golgi resident protein GCP60 [K23935]
- FHOD1 (128812700): FH1/FH2 domain-containing protein 1 [K23938]
- KPNA1 (128804393): importin subunit alpha-5 [K23940]
